7,8-dihydroneopterin triphosphate biosynthesis in Heliorestis acidaminivorans

Class: Cofactor biosynthesis. Proteins placed by automatic annotation (unreviewed entries).

Sub-pathway: 7,8-dihydroneopterin triphosphate from GTP
Step 1 of 1: GTP cyclohydrolase I (EC 3.5.4.16). Genes: folE (F9B85_01070, A0A6I0EU54)
  GTP + H2O = 7,8-dihydroneopterin 3'-triphosphate + formate + H(+) [RHEA:17473]
